Organism: Antrihabitans cavernicola. Proteins placed by automatic annotation (unreviewed entries).

Sub-pathway: D-ribose 5-phosphate from beta-D-ribopyranose
Step 2 of 2: ribokinase (EC 2.7.1.15). Genes: rbsK (FOY51_10600, A0A5A7S9U0)
  D-ribose + ATP = D-ribose 5-phosphate + ADP + H(+) [RHEA:13697]

Pathway: D-ribose degradation (carbohydrate metabolism) in Antrihabitans cavernicola.
